L-lysine biosynthesis via DAP pathway in Streptococcus australis ATCC 700641

Class: Amino-acid biosynthesis. Proteins placed by automatic annotation (unreviewed entries).

Sub-pathway: (S)-tetrahydrodipicolinate from L-aspartate
Step 1 of 4: aspartate kinase (EC 2.7.2.4). Genes: lysC (HMPREF9421_2028, E7SD92)
  L-aspartate + ATP = 4-phospho-L-aspartate + ADP [RHEA:23776]
Step 2 of 4: aspartate-semialdehyde dehydrogenase (EC 1.2.1.11). Genes: asd (HMPREF9421_1495, E7SBC8)
  L-aspartate 4-semialdehyde + phosphate + NADP(+) = 4-phospho-L-aspartate + NADPH + H(+) [RHEA:24284]
Step 3 of 4: 4-hydroxy-tetrahydrodipicolinate synthase (EC 4.3.3.7). Genes: dapA (HMPREF9421_1494, E7SBC7)
  L-aspartate 4-semialdehyde + pyruvate = (2S,4S)-4-hydroxy-2,3,4,5-tetrahydrodipicolinate + H2O + H(+) [RHEA:34171]
Step 4 of 4: 4-hydroxy-tetrahydrodipicolinate reductase (EC 1.17.1.8). Genes: dapB (HMPREF9421_1405, E7SB38)
  (S)-2,3,4,5-tetrahydrodipicolinate + NADP(+) + H2O = (2S,4S)-4-hydroxy-2,3,4,5-tetrahydrodipicolinate + NADPH + H(+) [RHEA:35331]
  (S)-2,3,4,5-tetrahydrodipicolinate + NAD(+) + H2O = (2S,4S)-4-hydroxy-2,3,4,5-tetrahydrodipicolinate + NADH + H(+) [RHEA:35323]

Sub-pathway: LL-2,6-diaminopimelate from (S)-tetrahydrodipicolinate (acetylase route)
Step 1 of 3: tetrahydrodipicolinate N-acetyltransferase (EC 2.3.1.89). Genes: dapD (HMPREF9421_0549, E7S913)
  (S)-2,3,4,5-tetrahydrodipicolinate + acetyl-CoA + H2O = L-2-acetamido-6-oxoheptanedioate + CoA [RHEA:13085]
Step 3 of 3: N-acetyldiaminopimelate deacetylase (EC 3.5.1.47). Genes: hipO (HMPREF9421_0550, E7S914)
  N-acetyl-(2S,6S)-2,6-diaminopimelate + H2O = (2S,6S)-2,6-diaminopimelate + acetate [RHEA:20405]
